# Nicotinate and nicotinamide metabolism - Bradyrhizobium ontarionense
KEGG pathway boy00760
Organism: Bradyrhizobium ontarionense (Prokaryotes > Bacteria > Alphaproteobacteria > Bradyrhizobium)
Derived from the reference map by orthology, which does not show that the pathway is active here.
Only part of this genome's gene assignments is listed here.
Class: Metabolism > Metabolism of cofactors and vitamins

NAD biosynthesis, aspartate => quinolinate => NAD (module M00115, partly present)
(1) L-Aspartate => Iminoaspartate. L-Aspartate + Oxygen <=> Iminoaspartate + Hydrogen peroxide (R00481, EC 1.4.3.16). Catalysed by L-aspartate oxidase: LQG66_08140, LQG66_13950.
(2) Iminoaspartate => Quinolinate. Quinolinate + 2 H2O + Orthophosphate <=> Iminoaspartate + Glycerone phosphate (R04292, EC 2.5.1.72). Catalysed by quinolinate synthase: nadA (LQG66_08145).
(3) Quinolinate => Nicotinate D-ribonucleotide. Nicotinate D-ribonucleotide + Diphosphate + CO2 <=> Quinolinate + 5-Phospho-alpha-D-ribose 1-diphosphate (R03348, EC 2.4.2.19). Catalysed by nicotinate-nucleotide pyrophosphorylase (carboxylating): nadC (LQG66_08135).
(4) Nicotinate D-ribonucleotide <=> Deamino-NAD+. Reaction R03005.
(5) Deamino-NAD+ => NAD+. ATP + Deamino-NAD+ + Ammonia <=> AMP + Diphosphate + NAD+ (R00189, EC 6.3.1.5). Catalysed by NAD+ synthase: LQG66_00735.

Further reactions
Maleic acid <=> Fumarate (R01087, EC 5.2.1.1). Catalysed by maleate isomerase: LQG66_16625.
Succinate semialdehyde => Succinate. Succinate semialdehyde + NAD+ + H2O <=> Succinate + NADH + H+ (R00713, EC 1.2.1.16). Catalysed by succinate-semialdehyde dehydrogenase / glutarate-semialdehyde dehydrogenase: LQG66_10885, LQG66_18450, LQG66_23545.
Succinate semialdehyde => Succinate. Succinate semialdehyde + NADP+ + H2O <=> Succinate + NADPH + H+ (R00714, EC 1.2.1.16, 1.2.1.79). Catalysed by succinate-semialdehyde dehydrogenase / glutarate-semialdehyde dehydrogenase: LQG66_10885, LQG66_18450, LQG66_23545.
Nicotinate D-ribonucleotide <=> Nicotinate. Nicotinate D-ribonucleotide + Diphosphate + ADP + Orthophosphate <=> Nicotinate + 5-Phospho-alpha-D-ribose 1-diphosphate + ATP + H2O + H+ (R01724, EC 6.3.4.21). Catalysed by nicotinate phosphoribosyltransferase: pncB (LQG66_22105).
Nicotinate D-ribonucleotide => Nicotinate D-ribonucleoside. Nicotinate D-ribonucleotide + H2O <=> Nicotinate D-ribonucleoside + Orthophosphate (R03346, EC 3.1.3.5). Catalysed by 5'-nucleotidase: LQG66_13265; 5'/3'-nucleotidase: surE (LQG66_06255).
Deamino-NAD+ => Nicotinate D-ribonucleotide. Deamino-NAD+ + H2O <=> AMP + Nicotinate D-ribonucleotide (R03004, EC 3.6.1.22, 3.6.1.9). Catalysed by NAD+ diphosphatase: nudC (LQG66_25240); nucleoside triphosphate diphosphatase: mazG (LQG66_05440).
Nicotinamide => Nicotinate. Nicotinamide + H2O <=> Nicotinate + Ammonia (R01268, EC 3.5.1.19). Catalysed by nicotinamidase/pyrazinamidase: pncA (LQG66_13600), pncA (LQG66_22985).
NAD+ => Nicotinamide D-ribonucleotide. NAD+ + H2O <=> AMP + Nicotinamide D-ribonucleotide (R00103, EC 3.6.1.22, 3.6.1.9). Catalysed by NAD+ diphosphatase: nudC; nucleoside triphosphate diphosphatase: mazG.
Nicotinamide D-ribonucleotide => Nicotinamide-beta-riboside. Nicotinamide D-ribonucleotide + H2O <=> Nicotinamide-beta-riboside + Orthophosphate (R02323, EC 3.1.3.5). Catalysed by 5'-nucleotidase: LQG66_13265; 5'/3'-nucleotidase: surE.
